Folate biosynthesis - Bacteroides hominis Tbg-22
KEGG pathway bhom00790
Organism: Bacteroides hominis Tbg-22
Derived from the reference map by orthology, which does not show that the pathway is active here.
Only part of this genome's gene assignments is listed here.
Class: Metabolism > Metabolism of cofactors and vitamins

## Reactions
- 7,8-Dihydroneopterin => 6-(Hydroxymethyl)-7,8-dihydropterin. 7,8-Dihydroneopterin <=> Glycolaldehyde + 6-(Hydroxymethyl)-7,8-dihydropterin (R03504, EC 4.1.2.25). Catalysed by 7,8-dihydroneopterin aldolase/epimerase/oxygenase: folB (OXB14_000030).
- 6-(Hydroxymethyl)-7,8-dihydropterin => 6-Hydroxymethyl-7,8-dihydropterin diphosphate. ATP + 6-(Hydroxymethyl)-7,8-dihydropterin <=> AMP + 6-Hydroxymethyl-7,8-dihydropterin diphosphate (R03503, EC 2.7.6.3). Catalysed by 2-amino-4-hydroxy-6-hydroxymethyldihydropteridine diphosphokinase: folK (OXB14_003875).
- 6-(Hydroxymethyl)-7,8-dihydropterin => Dihydropteroate. 6-(Hydroxymethyl)-7,8-dihydropterin + 4-Aminobenzoate <=> Dihydropteroate + H2O (R03066, EC 2.5.1.15). Catalysed by dihydropteroate synthase: folP (OXB14_005405).
- 6-Hydroxymethyl-7,8-dihydropterin diphosphate => Dihydropteroate. 6-Hydroxymethyl-7,8-dihydropterin diphosphate + 4-Aminobenzoate <=> Diphosphate + Dihydropteroate (R03067, EC 2.5.1.15). Catalysed by dihydropteroate synthase: folP.
- 7-Carboxy-7-carbaguanine => 7-Cyano-7-carbaguanine. 2 ATP + Ammonia + 7-Carboxy-7-carbaguanine <=> 2 AMP + 2 Diphosphate + 7-Cyano-7-carbaguanine (R09978, EC 6.3.4.20). Catalysed by 7-cyano-7-deazaguanine synthase: queC (OXB14_009575).
- 7,8-Dihydroneopterin => 7,8-Dihydroxanthopterin. 7,8-Dihydroneopterin + Oxygen <=> 7,8-Dihydroxanthopterin + Formate + Glycolaldehyde (R11037, EC 1.13.11.81). Catalysed by 7,8-dihydroneopterin aldolase/epimerase/oxygenase: folB.
- 7,8-Dihydroneopterin <=> 7,8-Dihydromonapterin (R11073, EC 5.1.99.8). Catalysed by 7,8-dihydroneopterin aldolase/epimerase/oxygenase: folB.
